Pathway: Protein export - Vibrio crassostreae
KEGG pathway vcra03060
Organism: Vibrio crassostreae (Prokaryotes > Bacteria > other Gammaproteobacteria > Vibrio)
Projected from a reference pathway through KEGG orthologs, so not all of it need apply to this organism.
Class: Genetic Information Processing > Folding, sorting and degradation

[Genes]
- secY (IS519_12075): preprotein translocase subunit SecY [K03076]
- secE (IS519_11330): preprotein translocase subunit SecE [K03073]
- secG (IS519_13705): preprotein translocase subunit SecG [K03075]
- secD (IS519_17565): protein translocase subunit SecD [K03072]
- secD (IS519_18775): protein translocase subunit SecD [K03072]
- secD (IS519_07455): protein translocase subunit SecD [K03072]
- secF (IS519_17570): protein translocase subunit SecF [K03074]
- secF (IS519_18770): protein translocase subunit SecF [K03074]
- secF (IS519_07450): protein translocase subunit SecF [K03074]
- yajC (IS519_07460): preprotein translocase subunit YajC [K03210]
- yidC (IS519_10445): membrane protein insertase YidC [K03217]
- secA (IS519_08035): preprotein translocase subunit SecA [K03070; EC 7.4.2.8]
- secB (IS519_09465): protein-export chaperone SecB [K03071]
- ffh (IS519_13210): signal recognition particle protein [K03106; EC 3.6.5.4]
- ffs (IS519_05565): signal recognition particle sRNA small type [K01983]
- ftsY (IS519_11000): signal recognition particle-docking protein FtsY [K03110]
- tatA (IS519_09925): Sec-independent protein translocase subunit TatA [K03116]
- tatB (IS519_09920): Sec-independent protein translocase subunit TatB [K03117]
- tatC (IS519_09915): twin-arginine translocase subunit TatC [K03118]
- lepB (IS519_12960): signal peptidase I [K03100; EC 3.4.21.89]
- lspA (IS519_07725): signal peptidase II [K03101; EC 3.4.23.36]
